# Other glycan degradation - Sphingobacterium thalpophilum
KEGG pathway stha00511
Organism: Sphingobacterium thalpophilum (Prokaryotes > Bacteria > Bacteroidota > Sphingobacterium)
Genes are placed on KEGG's reference pathway by orthology. The organism may not use every step.
Class: Metabolism > Glycan biosynthesis and metabolism

Genes:
- nedA_2 (NCTC11429_02646): Sialidase precursor [K01186; EC 3.2.1.18]
- nedA_4 (NCTC11429_04303): Sialidase precursor [K01186; EC 3.2.1.18]
- ebgA_1 (NCTC11429_00919): Evolved beta-galactosidase subunit alpha [K01190; EC 3.2.1.23]
- lacZ_1 (NCTC11429_01228): Beta-galactosidase [K01190; EC 3.2.1.23]
- lacZ_2 (NCTC11429_02090): Beta-galactosidase [K01190; EC 3.2.1.23]
- lacZ_3 (NCTC11429_02110): Beta-galactosidase [K01190; EC 3.2.1.23]
- lacZ_4 (NCTC11429_02125): Beta-galactosidase [K01190; EC 3.2.1.23]
- lacZ_6 (NCTC11429_02155): Beta-galactosidase [K01190; EC 3.2.1.23]
- lacZ_7 (NCTC11429_02377): Beta-galactosidase [K01190; EC 3.2.1.23]
- lacZ_8 (NCTC11429_02775): Beta-galactosidase [K01190; EC 3.2.1.23]
- lacZ_10 (NCTC11429_05275): Beta-galactosidase [K01190; EC 3.2.1.23]
- exo_I_1 (NCTC11429_00879): Beta-hexosaminidase [K12373; EC 3.2.1.52]
- exo_I_2 (NCTC11429_00936): Beta-hexosaminidase [K12373; EC 3.2.1.52]
- exo_I_3 (NCTC11429_01225): Beta-hexosaminidase [K12373; EC 3.2.1.52]
- chb (NCTC11429_01499): N,N'-diacetylchitobiase precursor [K12373; EC 3.2.1.52]
- NCTC11429_02935: alpha-mannosidase [K01191; EC 3.2.1.24]
- NCTC11429_00390: Alpha-L-fucosidase [K01206; EC 3.2.1.51]
- NCTC11429_00849: Alpha-L-fucosidase [K01206; EC 3.2.1.51]
- NCTC11429_00872: Alpha-L-fucosidase [K01206; EC 3.2.1.51]
- NCTC11429_01224: Alpha-L-fucosidase [K01206; EC 3.2.1.51]
- NCTC11429_02035: Alpha-L-fucosidase [K01206; EC 3.2.1.51]
- ugl_3 (NCTC11429_02993): Unsaturated glucuronyl hydrolase [K01206; EC 3.2.1.51]
- NCTC11429_02995: Alpha-L-fucosidase [K01206; EC 3.2.1.51]
- NCTC11429_03618: Alpha-L-fucosidase [K01206; EC 3.2.1.51]
- NCTC11429_04588: Alpha-L-fucosidase [K01206; EC 3.2.1.51]
- NCTC11429_05255: Alpha-L-fucosidase [K01206; EC 3.2.1.51]
- NCTC11429_01062: Uncharacterised protein [K15923; EC 3.2.1.51]
- NCTC11429_02036: Uncharacterised protein [K15923; EC 3.2.1.51]
- NCTC11429_02089: Glycosyl hydrolases family 2, sugar binding domain [K15923; EC 3.2.1.51]
- NCTC11429_03910: Uncharacterised protein [K15923; EC 3.2.1.51]
- NCTC11429_03081: N(4)-(Beta-N-acetylglucosaminyl)-L-asparaginase precursor [K01444; EC 3.5.1.26]
- NCTC11429_01194: O-Glycosyl hydrolase [K01201; EC 3.2.1.45]
